Organism: Brucella suis 1330. Proteins placed by automatic annotation (unreviewed entries).

Sub-pathway: CoA from (R)-pantothenate
Step 3 of 5: phosphopantothenoylcysteine decarboxylase (EC 4.1.1.36); phosphopantothenate--cysteine ligase (CTP) (EC 6.3.2.5). Genes: coaBC (BS1330_II1056, A0A0H3G8C3)
  N-[(R)-4-phosphopantothenoyl]-L-cysteine + H(+) = (R)-4'-phosphopantetheine + CO2 [RHEA:16793]
  (R)-4'-phosphopantothenate + L-cysteine + CTP = N-[(R)-4-phosphopantothenoyl]-L-cysteine + CMP + diphosphate + H(+) [RHEA:19397]

Pathway: coenzyme A biosynthesis (cofactor biosynthesis) in Brucella suis 1330.
